# Ribosome biogenesis in eukaryotes - Eulemur rufifrons (Bennett's brown lemur)
KEGG pathway eruf03008
Organism: Eulemur rufifrons (Bennett's brown lemur) (Eukaryotes > Animals > Mammals > Primates)
The steps and any description are KEGG's general ones. This genome's genes are matched to them by orthology.
Only part of this genome's gene assignments is listed here.
Class: Genetic Information Processing > Translation

Ribosomes are the cellular factories responsible for making proteins. In eukaryotes, ribosome biogenesis involves the production and correct assembly of four rRNAs and about 80 ribosomal proteins. It requires hundreds of factors not present in the mature particle. In the absence of these proteins, ribosome biogenesis is stalled and cell growth is terminated even under optimal growth conditions. The primary pre-rRNA transcript is assembled into the 90S pre-ribosome, which contains both 40S and 60S assembly factors. Within this complex, the pre-rRNA is cleaved. pre-60S ribosomes are subjected to several sequential processing steps in the nucleoplasm involving numerous assembly intermediates before it is exported to the cytoplasm and matured into the 60S ribosomal subunit. The pre-40S ribosome is matured to the small ribosomal subunit in the cytoplasm by cleavage.

## Genes
* 138374060: large subunit 28S/25S ribosomal RNA [K01982]
* 138374061: large subunit 28S/25S ribosomal RNA [K01982]
* 138374062: large subunit 28S/25S ribosomal RNA [K01982]
* 138374063: large subunit 28S/25S ribosomal RNA [K01982]
* 138374064: large subunit 28S/25S ribosomal RNA [K01982]
* 138374065: large subunit 28S/25S ribosomal RNA [K01982]
* 138375212: large subunit 28S/25S ribosomal RNA [K01982]
* 138375213: large subunit 28S/25S ribosomal RNA [K01982]
* 138375907: large subunit 28S/25S ribosomal RNA [K01982]
* 138376766: large subunit 28S/25S ribosomal RNA [K01982]
* 138379402: large subunit 28S/25S ribosomal RNA [K01982]
* 138379403: large subunit 28S/25S ribosomal RNA [K01982]
* 138379404: large subunit 28S/25S ribosomal RNA [K01982]
* 138379427: large subunit 28S/25S ribosomal RNA [K01982]
* 138379428: large subunit 28S/25S ribosomal RNA [K01982]
* 138379429: large subunit 28S/25S ribosomal RNA [K01982]
* 138379430: large subunit 28S/25S ribosomal RNA [K01982]
* 138379432: large subunit 28S/25S ribosomal RNA [K01982]
* 138379433: large subunit 28S/25S ribosomal RNA [K01982]
* 138379434: large subunit 28S/25S ribosomal RNA [K01982]
* 138379455: large subunit 28S/25S ribosomal RNA [K01982]
* 138379456: large subunit 28S/25S ribosomal RNA [K01982]
* 138379457: large subunit 28S/25S ribosomal RNA [K01982]
* 138379459: large subunit 28S/25S ribosomal RNA [K01982]
* 138379460: large subunit 28S/25S ribosomal RNA [K01982]
* 138379461: large subunit 28S/25S ribosomal RNA [K01982]
* 138379462: large subunit 28S/25S ribosomal RNA [K01982]
* 138379463: large subunit 28S/25S ribosomal RNA [K01982]
* 138379464: large subunit 28S/25S ribosomal RNA [K01982]
* 138379465: large subunit 28S/25S ribosomal RNA [K01982]
* 138379466: large subunit 28S/25S ribosomal RNA [K01982]
* 138379467: large subunit 28S/25S ribosomal RNA [K01982]
* 138379468: large subunit 28S/25S ribosomal RNA [K01982]
* 138379469: large subunit 28S/25S ribosomal RNA [K01982]
* 138379470: large subunit 28S/25S ribosomal RNA [K01982]
* 138379471: large subunit 28S/25S ribosomal RNA [K01982]
* 138379472: large subunit 28S/25S ribosomal RNA [K01982]
* 138379518: large subunit 28S/25S ribosomal RNA [K01982]
* 138379530: large subunit 28S/25S ribosomal RNA [K01982]
* 138379541: large subunit 28S/25S ribosomal RNA [K01982]
* 138379543: large subunit 28S/25S ribosomal RNA [K01982]
* 138379544: large subunit 28S/25S ribosomal RNA [K01982]
* 138379739: large subunit 28S/25S ribosomal RNA [K01982]
* 138379740: large subunit 28S/25S ribosomal RNA [K01982]
* 138379741: large subunit 28S/25S ribosomal RNA [K01982]
* 138379742: large subunit 28S/25S ribosomal RNA [K01982]
* 138379745: large subunit 28S/25S ribosomal RNA [K01982]
* 138379746: large subunit 28S/25S ribosomal RNA [K01982]
* 138379747: large subunit 28S/25S ribosomal RNA [K01982]
* 138379748: large subunit 28S/25S ribosomal RNA [K01982]
* 138379749: large subunit 28S/25S ribosomal RNA [K01982]
* 138379750: large subunit 28S/25S ribosomal RNA [K01982]
* 138379751: large subunit 28S/25S ribosomal RNA [K01982]
* 138379752: large subunit 28S/25S ribosomal RNA [K01982]
* 138379753: large subunit 28S/25S ribosomal RNA [K01982]
* 138379754: large subunit 28S/25S ribosomal RNA [K01982]
* 138379755: large subunit 28S/25S ribosomal RNA [K01982]
* 138379756: large subunit 28S/25S ribosomal RNA [K01982]
* 138379757: large subunit 28S/25S ribosomal RNA [K01982]
* 138379795: large subunit 28S/25S ribosomal RNA [K01982]
* 138379828: large subunit 28S/25S ribosomal RNA [K01982]
* 138379829: large subunit 28S/25S ribosomal RNA [K01982]
* 138379830: large subunit 28S/25S ribosomal RNA [K01982]
* 138379831: large subunit 28S/25S ribosomal RNA [K01982]
* 138379832: large subunit 28S/25S ribosomal RNA [K01982]
* 138379833: large subunit 28S/25S ribosomal RNA [K01982]
* 138379834: large subunit 28S/25S ribosomal RNA [K01982]
* 138379835: large subunit 28S/25S ribosomal RNA [K01982]
* 138379836: large subunit 28S/25S ribosomal RNA [K01982]
* 138379864: large subunit 28S/25S ribosomal RNA [K01982]
* 138379865: large subunit 28S/25S ribosomal RNA [K01982]
* 138379866: large subunit 28S/25S ribosomal RNA [K01982]
* 138379867: large subunit 28S/25S ribosomal RNA [K01982]
* 138379868: large subunit 28S/25S ribosomal RNA [K01982]
* 138379870: large subunit 28S/25S ribosomal RNA [K01982]
* 138379871: large subunit 28S/25S ribosomal RNA [K01982]
* 138379872: large subunit 28S/25S ribosomal RNA [K01982]
* 138379898: large subunit 28S/25S ribosomal RNA [K01982]
* 138379899: large subunit 28S/25S ribosomal RNA [K01982]
* 138379900: large subunit 28S/25S ribosomal RNA [K01982]
* 138379901: large subunit 28S/25S ribosomal RNA [K01982]
* 138379902: large subunit 28S/25S ribosomal RNA [K01982]
* 138379903: large subunit 28S/25S ribosomal RNA [K01982]
* 138379904: large subunit 28S/25S ribosomal RNA [K01982]
* 138379905: large subunit 28S/25S ribosomal RNA [K01982]
* 138379941: large subunit 28S/25S ribosomal RNA [K01982]
* 138379942: large subunit 28S/25S ribosomal RNA [K01982]
* 138379943: large subunit 28S/25S ribosomal RNA [K01982]
* 138379944: large subunit 28S/25S ribosomal RNA [K01982]
* 138379945: large subunit 28S/25S ribosomal RNA [K01982]
* 138379946: large subunit 28S/25S ribosomal RNA [K01982]
* 138379964: large subunit 28S/25S ribosomal RNA [K01982]
* 138379965: large subunit 28S/25S ribosomal RNA [K01982]
* 138379966: large subunit 28S/25S ribosomal RNA [K01982]
* 138379967: large subunit 28S/25S ribosomal RNA [K01982]
* 138379968: large subunit 28S/25S ribosomal RNA [K01982]
* 138379969: large subunit 28S/25S ribosomal RNA [K01982]
* 138379987: large subunit 28S/25S ribosomal RNA [K01982]
* 138379988: large subunit 28S/25S ribosomal RNA [K01982]
* 138379989: large subunit 28S/25S ribosomal RNA [K01982]
* 138379990: large subunit 28S/25S ribosomal RNA [K01982]
* 138379991: large subunit 28S/25S ribosomal RNA [K01982]
* 138380009: large subunit 28S/25S ribosomal RNA [K01982]
* 138380010: large subunit 28S/25S ribosomal RNA [K01982]
* 138380011: large subunit 28S/25S ribosomal RNA [K01982]
* 138380012: large subunit 28S/25S ribosomal RNA [K01982]
* 138380013: large subunit 28S/25S ribosomal RNA [K01982]
* 138380029: large subunit 28S/25S ribosomal RNA [K01982]
* 138380030: large subunit 28S/25S ribosomal RNA [K01982]
* 138380031: large subunit 28S/25S ribosomal RNA [K01982]
* 138380032: large subunit 28S/25S ribosomal RNA [K01982]
* 138380064: large subunit 28S/25S ribosomal RNA [K01982]
* 138380065: large subunit 28S/25S ribosomal RNA [K01982]
* 138380066: large subunit 28S/25S ribosomal RNA [K01982]
* 138380067: large subunit 28S/25S ribosomal RNA [K01982]
* 138380080: large subunit 28S/25S ribosomal RNA [K01982]
* 138380081: large subunit 28S/25S ribosomal RNA [K01982]
* 138380082: large subunit 28S/25S ribosomal RNA [K01982]
* 138380083: large subunit 28S/25S ribosomal RNA [K01982]
* 138380097: large subunit 28S/25S ribosomal RNA [K01982]
* 138380098: large subunit 28S/25S ribosomal RNA [K01982]
* 138380099: large subunit 28S/25S ribosomal RNA [K01982]
* 138380100: large subunit 28S/25S ribosomal RNA [K01982]
* 138380114: large subunit 28S/25S ribosomal RNA [K01982]
* 138380115: large subunit 28S/25S ribosomal RNA [K01982]
* 138380116: large subunit 28S/25S ribosomal RNA [K01982]
* 138380117: large subunit 28S/25S ribosomal RNA [K01982]
* 138380130: large subunit 28S/25S ribosomal RNA [K01982]
* 138380131: large subunit 28S/25S ribosomal RNA [K01982]
* 138380133: large subunit 28S/25S ribosomal RNA [K01982]
* 138380143: large subunit 28S/25S ribosomal RNA [K01982]
* 138380144: large subunit 28S/25S ribosomal RNA [K01982]
* 138380145: large subunit 28S/25S ribosomal RNA [K01982]
* 138380157: large subunit 28S/25S ribosomal RNA [K01982]
* 138380158: large subunit 28S/25S ribosomal RNA [K01982]
* 138380159: large subunit 28S/25S ribosomal RNA [K01982]
* 138380172: large subunit 28S/25S ribosomal RNA [K01982]
* 138380173: large subunit 28S/25S ribosomal RNA [K01982]
* 138380174: large subunit 28S/25S ribosomal RNA [K01982]
* 138380232: large subunit 28S/25S ribosomal RNA [K01982]
* 138380233: large subunit 28S/25S ribosomal RNA [K01982]
* 138380234: large subunit 28S/25S ribosomal RNA [K01982]
* 138380245: large subunit 28S/25S ribosomal RNA [K01982]
* 138380246: large subunit 28S/25S ribosomal RNA [K01982]
* 138380247: large subunit 28S/25S ribosomal RNA [K01982]
* 138380258: large subunit 28S/25S ribosomal RNA [K01982]
* 138380259: large subunit 28S/25S ribosomal RNA [K01982]
* 138380260: large subunit 28S/25S ribosomal RNA [K01982]
* 138380271: large subunit 28S/25S ribosomal RNA [K01982]
* 138380272: large subunit 28S/25S ribosomal RNA [K01982]
* 138380273: large subunit 28S/25S ribosomal RNA [K01982]
* 138380297: large subunit 28S/25S ribosomal RNA [K01982]
* 138380298: large subunit 28S/25S ribosomal RNA [K01982]
* 138380305: large subunit 28S/25S ribosomal RNA [K01982]
* 138380306: large subunit 28S/25S ribosomal RNA [K01982]
* 138380314: large subunit 28S/25S ribosomal RNA [K01982]
* 138380315: large subunit 28S/25S ribosomal RNA [K01982]
* 138380323: large subunit 28S/25S ribosomal RNA [K01982]
* 138380325: large subunit 28S/25S ribosomal RNA [K01982]
* 138380332: large subunit 28S/25S ribosomal RNA [K01982]
* 138380341: large subunit 28S/25S ribosomal RNA [K01982]
* 138380342: large subunit 28S/25S ribosomal RNA [K01982]
* 138380351: large subunit 28S/25S ribosomal RNA [K01982]
* 138380353: large subunit 28S/25S ribosomal RNA [K01982]
* 138380358: large subunit 28S/25S ribosomal RNA [K01982]
* 138380363: large subunit 28S/25S ribosomal RNA [K01982]
* 138380364: large subunit 28S/25S ribosomal RNA [K01982]
* 138380371: large subunit 28S/25S ribosomal RNA [K01982]
* 138380372: large subunit 28S/25S ribosomal RNA [K01982]
* 138380377: large subunit 28S/25S ribosomal RNA [K01982]
* 138380379: large subunit 28S/25S ribosomal RNA [K01982]
* 138380386: large subunit 28S/25S ribosomal RNA [K01982]
* 138380392: large subunit 28S/25S ribosomal RNA [K01982]
* 138380397: large subunit 28S/25S ribosomal RNA [K01982]
* 138380405: large subunit 28S/25S ribosomal RNA [K01982]
* 138380406: large subunit 28S/25S ribosomal RNA [K01982]
* 138380411: large subunit 28S/25S ribosomal RNA [K01982]
* 138380416: large subunit 28S/25S ribosomal RNA [K01982]
* 138380428: large subunit 28S/25S ribosomal RNA [K01982]
* 138380432: large subunit 28S/25S ribosomal RNA [K01982]
* 138380437: large subunit 28S/25S ribosomal RNA [K01982]
* 138380444: large subunit 28S/25S ribosomal RNA [K01982]
* 138380463: large subunit 28S/25S ribosomal RNA [K01982]
* 138380467: large subunit 28S/25S ribosomal RNA [K01982]
* 138380473: large subunit 28S/25S ribosomal RNA [K01982]
* 138380478: large subunit 28S/25S ribosomal RNA [K01982]
* 138380482: large subunit 28S/25S ribosomal RNA [K01982]
* 138380486: large subunit 28S/25S ribosomal RNA [K01982]
* 138380491: large subunit 28S/25S ribosomal RNA [K01982]
* 138380495: large subunit 28S/25S ribosomal RNA [K01982]
* 138380500: large subunit 28S/25S ribosomal RNA [K01982]
* 138380505: large subunit 28S/25S ribosomal RNA [K01982]
* 138380509: large subunit 28S/25S ribosomal RNA [K01982]
* 138380512: large subunit 28S/25S ribosomal RNA [K01982]
* 138380519: large subunit 28S/25S ribosomal RNA [K01982]
* 138380529: large subunit 28S/25S ribosomal RNA [K01982]
* 138380533: large subunit 28S/25S ribosomal RNA [K01982]
* 138380538: large subunit 28S/25S ribosomal RNA [K01982]
* 138380551: large subunit 28S/25S ribosomal RNA [K01982]
* 138380555: large subunit 28S/25S ribosomal RNA [K01982]
* 138380560: large subunit 28S/25S ribosomal RNA [K01982]
* 138380565: large subunit 28S/25S ribosomal RNA [K01982]
* 138380569: large subunit 28S/25S ribosomal RNA [K01982]
* 138380574: large subunit 28S/25S ribosomal RNA [K01982]
* 138380578: large subunit 28S/25S ribosomal RNA [K01982]
* 138380584: large subunit 28S/25S ribosomal RNA [K01982]
* 138380592: large subunit 28S/25S ribosomal RNA [K01982]
* 138380603: large subunit 28S/25S ribosomal RNA [K01982]
* 138380606: large subunit 28S/25S ribosomal RNA [K01982]
* 138380613: large subunit 28S/25S ribosomal RNA [K01982]
* 138380620: large subunit 28S/25S ribosomal RNA [K01982]
* 138380626: large subunit 28S/25S ribosomal RNA [K01982]
* 138380630: large subunit 28S/25S ribosomal RNA [K01982]
* 138380634: large subunit 28S/25S ribosomal RNA [K01982]
* 138380638: large subunit 28S/25S ribosomal RNA [K01982]
* 138380644: large subunit 28S/25S ribosomal RNA [K01982]
* 138380648: large subunit 28S/25S ribosomal RNA [K01982]
* 138383129: large subunit 28S/25S ribosomal RNA [K01982]
* 138383569: large subunit 28S/25S ribosomal RNA [K01982]
* 138385650: large subunit 28S/25S ribosomal RNA [K01982]
* 138388159: large subunit 28S/25S ribosomal RNA [K01982]
* 138392807: large subunit 28S/25S ribosomal RNA [K01982]
* 138393319: large subunit 28S/25S ribosomal RNA [K01982]
* 138393545: large subunit 28S/25S ribosomal RNA [K01982]
* 138393546: large subunit 28S/25S ribosomal RNA [K01982]
* 138393547: large subunit 28S/25S ribosomal RNA [K01982]
* 138393862: large subunit 28S/25S ribosomal RNA [K01982]
* 138394029: large subunit 28S/25S ribosomal RNA [K01982]
* 138399266: large subunit 28S/25S ribosomal RNA [K01982]
* 138401347: large subunit 28S/25S ribosomal RNA [K01982]
* 138401348: large subunit 28S/25S ribosomal RNA [K01982]
* 138401349: large subunit 28S/25S ribosomal RNA [K01982]
* 138401350: large subunit 28S/25S ribosomal RNA [K01982]
* 138401974: large subunit 28S/25S ribosomal RNA [K01982]
* 138379394: 5.8S ribosomal RNA [K01986]
* 138379476: 5.8S ribosomal RNA [K01986]
* 138379477: 5.8S ribosomal RNA [K01986]
* 138379767: 5.8S ribosomal RNA [K01986]
* 138379799: 5.8S ribosomal RNA [K01986]
* 138379994: 5.8S ribosomal RNA [K01986]
* 138380088: 5.8S ribosomal RNA [K01986]
* 138380594: 5.8S ribosomal RNA [K01986]
* 138393320: 5.8S ribosomal RNA [K01986]
* CSNK2B (138395041): casein kinase II subunit beta [K03115]
* POP5 (138401735): ribonuclease P/MRP protein subunit POP5 [K03537; EC 3.1.26.5]
* POP4 (138374321): ribonuclease P protein subunit POP4 [K03538; EC 3.1.26.5]
* DROSHA (138398393): ribonuclease III [K03685; EC 3.1.26.3]
* RIOK1 (138399177): RIO kinase 1 [K07178; EC 2.7.11.1]
* RIOK2 (138398103): RIO kinase 2 [K07179; EC 2.7.11.1]
* NMD3 (138388005): 60S ribosomal export protein NMD3 [K07562]
* NHP2 (138387074): H/ACA ribonucleoprotein complex subunit 2 [K11129]
* DKC1 (138377860): H/ACA ribonucleoprotein complex subunit 4 [K11131; EC 5.4.99.-]
* NOB1 (138402131): RNA-binding protein NOB1 [K11883]
* XRN1 (138386622): 5'-3' exoribonuclease 1 [K12618; EC 3.1.13.-]
* XRN2 (138401157): 5'-3' exoribonuclease 2 [K12619; EC 3.1.13.-]
* SNU13 (138396885): (RefSeq) NHP2-like protein 1 isoform X1 [K12845]
* REXO2 (138383810): oligoribonuclease [K13288; EC 3.1.-.-]
* NXT1 (138400864): NTF2-related export protein 1 [K14285]
* XPO1 (138400153): exportin-1 [K14290]
* RPP25 (138374457): ribonucleases P/MRP protein subunit RPP25 [K14525; EC 3.1.26.5]
* RPP25L (138387369): ribonucleases P/MRP protein subunit RPP25 [K14525; EC 3.1.26.5]
* POP7 (138394218): ribonuclease P/MRP protein subunit RPP20 [K14527; EC 3.1.26.5]
* RPP40 (138398840): ribonucleases P/MRP protein subunit RPP40 [K14530; EC 3.1.26.5]
* EFL1 (138381426): ribosome assembly protein 1 [K14536; EC 3.6.5.-]
* GNL2 (138389381): nuclear GTP-binding protein [K14537]
* LSG1 (138386386): large subunit GTPase 1 [K14539; EC 3.6.1.-]
* NOL6 (138388391): U3 small nucleolar RNA-associated protein 22 [K14544]
* RRP7A (138396446): ribosomal RNA-processing protein 7 [K14545]
* WDR43 (138399624): U3 small nucleolar RNA-associated protein 5 [K14546]
* UTP4 (138402096): U3 small nucleolar RNA-associated protein 4 [K14548]
* UTP15 (138398047): U3 small nucleolar RNA-associated protein 15 [K14549]
* WDR75 (138384220): NET1-associated nuclear protein 1 (U3 small nucleolar RNA-associated protein 17) [K14552]
* UTP18 (138392066): U3 small nucleolar RNA-associated protein 18 [K14553]
* WDR36 (138398070): U3 small nucleolar RNA-associated protein 21 [K14554]
* TBL3 (138394094): U3 small nucleolar RNA-associated protein 13 [K14555]
* WDR3 (138390079): U3 small nucleolar RNA-associated protein 12 [K14556]
* MPHOSPH10 (138381519): U3 small nucleolar RNA-associated protein MPP10 [K14559]
* IMP3 (138374402): U3 small nucleolar ribonucleoprotein protein IMP3 [K14560]
* FBL (138374431): rRNA 2'-O-methyltransferase fibrillarin [K14563; EC 2.1.1.-]
* FBLL1 (138393143): rRNA 2'-O-methyltransferase fibrillarin [K14563; EC 2.1.1.-]
* 138382619: nucleolar protein 56 [K14564]
* NOP56 (138401092): nucleolar protein 56 [K14564]
* NOP58 (138383598): nucleolar protein 58 [K14565]
* FCF1 (138380729): U3 small nucleolar RNA-associated protein 24 [K14566]
* UTP14A (138377889): U3 small nucleolar RNA-associated protein 14 [K14567]
* 138396607: U3 small nucleolar RNA-associated protein 14 [K14567]
* BMS1 (138376194): ribosome biogenesis protein BMS1 [K14569]
* REXO1 (138391009): RNA exonuclease [K14570; EC 3.1.-.-]
* REXO5 (138394072): RNA exonuclease [K14570; EC 3.1.-.-]
* NVL (138393379): ribosome biogenesis ATPase [K14571]
* RBM28 (138376908): nucleolar protein 4 [K14573]
* SBDS (138394043): ribosome maturation protein SDO1 [K14574]
* AFG2A (138398708): ATPase family gene 2 protein homolog A [K14575]
* AK6 (138398126): adenylate kinase [K18532; EC 2.7.4.3]
